Organism: Populus trichocarpa
Source: PlantGSEA

Genes (10):
Potri.001G212200, Potri.004G091200, Potri.004G091400, Potri.008G030400, Potri.008G030500, Potri.008G030600, Potri.009G028000, Potri.010G230600, Potri.010G230800, Potri.017G123700

Set: KEGG_HISTONE_H2B
histone H2B
